Acetyl-CoA biosynthesis in Desulfovibrio fairfieldensis

Class: Metabolic intermediate biosynthesis. Proteins placed by automatic annotation (unreviewed entries).

Sub-pathway: acetyl-CoA from acetate
Step 1 of 2: acetate kinase (EC 2.7.2.1). Genes: ackA (AXF13_15605, A0A0X8JN40)
  acetate + ATP = acetyl phosphate + ADP [RHEA:11352]
Step 2 of 2: phosphate acetyltransferase (EC 2.3.1.8). Genes: AXF13_15610 (A0A0X8JME4)
  acetyl-CoA + phosphate = acetyl phosphate + CoA [RHEA:19521]
